Fatty acid beta-oxidation in Chryseobacterium piperi

Class: Lipid metabolism. Proteins placed by automatic annotation (unreviewed entries).

Member: 3-hydroxyacyl-CoA dehydrogenase (EC 1.1.1.35). Genes: IQ37_15715 (A0A086AVI3)
  a (3S)-3-hydroxyacyl-CoA + NAD(+) = a 3-oxoacyl-CoA + NADH + H(+) [RHEA:22432]
